Organism: Corynebacterium canis. Proteins placed by automatic annotation (unreviewed entries).

Member. Genes: FRX94_07740 (A0A5C5UF84)
  a CDP-1,2-diacyl-sn-glycerol + 1D-myo-inositol 3-phosphate = a 1,2-diacyl-sn-glycero-3-phospho-(1D-myo-inositol-3-phosphate) + CMP + H(+) [RHEA:60504]
  1,2-di-(9Z-octadecenoyl)-sn-glycero-3-cytidine-5'-diphosphate + 1D-myo-inositol 3-phosphate = 1,2-di-(9Z-octadecenoyl)-sn-glycero-3-phospho-(1D-myo-inositol-3-phosphate) + CMP + H(+) [RHEA:61216]

Pathway: phosphatidylinositol phosphate biosynthesis (phospholipid metabolism) in Corynebacterium canis.
